Biotin biosynthesis in Aspergillus ochraceoroseus

Class: Cofactor biosynthesis. Proteins placed by automatic annotation (unreviewed entries).

Other members. Genes: AOCH_005922 (A0A0F8UPM6), AOCH_005923 (A0A0F8W4F0)
